OGLUM03G41640 targets (part 6 of 7)
Oryza glumaepatula, PlantRegMap

Method: promoter scan with the factor's binding motif, no further support

Genes with the motif in their promoter, continued:
OGLUM08G07180, OGLUM08G07220, OGLUM08G07240, OGLUM08G07260, OGLUM08G07280, OGLUM08G07310, OGLUM08G07350, OGLUM08G07370, OGLUM08G07380, OGLUM08G07450, OGLUM08G07490, OGLUM08G07500, OGLUM08G07510, OGLUM08G07540, OGLUM08G07610, OGLUM08G07630, OGLUM08G07640, OGLUM08G07660, OGLUM08G07670, OGLUM08G07720, OGLUM08G07730, OGLUM08G07750, OGLUM08G07760, OGLUM08G07780, OGLUM08G07790,
OGLUM08G07800, OGLUM08G07810, OGLUM08G07830, OGLUM08G07880, OGLUM08G07890, OGLUM08G07940, OGLUM08G07980, OGLUM08G08000, OGLUM08G08040, OGLUM08G08050, OGLUM08G08060, OGLUM08G08080, OGLUM08G08100, OGLUM08G08130, OGLUM08G08150, OGLUM08G08230, OGLUM08G08240, OGLUM08G08250, OGLUM08G08280, OGLUM08G08310, OGLUM08G08370, OGLUM08G08380, OGLUM08G08390, OGLUM08G08410, OGLUM08G08420,
OGLUM08G08430, OGLUM08G08460, OGLUM08G08470, OGLUM08G08480, OGLUM08G08490, OGLUM08G08500, OGLUM08G08530, OGLUM08G08580, OGLUM08G08610, OGLUM08G08650, OGLUM08G08730, OGLUM08G08740, OGLUM08G08770, OGLUM08G08790, OGLUM08G08800, OGLUM08G08810, OGLUM08G08830, OGLUM08G08850, OGLUM08G08890, OGLUM08G08900, OGLUM08G08910, OGLUM08G08940, OGLUM08G08950, OGLUM08G08960, OGLUM08G08980,
OGLUM08G08990, OGLUM08G09030, OGLUM08G09070, OGLUM08G09080, OGLUM08G09110, OGLUM08G09120, OGLUM08G09130, OGLUM08G09150, OGLUM08G09160, OGLUM08G09200, OGLUM08G09210, OGLUM08G09230, OGLUM08G09260, OGLUM08G09280, OGLUM08G09290, OGLUM08G09380, OGLUM08G09430, OGLUM08G09520, OGLUM08G09530, OGLUM08G09540, OGLUM08G09550, OGLUM08G09560, OGLUM08G09580, OGLUM08G09590, OGLUM08G09600,
OGLUM08G09650, OGLUM08G09680, OGLUM08G09710, OGLUM08G09720, OGLUM08G09790, OGLUM08G09840, OGLUM08G09870, OGLUM08G09910, OGLUM08G09940, OGLUM08G09960, OGLUM08G09970, OGLUM08G09980, OGLUM08G09990, OGLUM08G10010, OGLUM08G10020, OGLUM08G10040, OGLUM08G10130, OGLUM08G10160, OGLUM08G10170, OGLUM08G10190, OGLUM08G10230, OGLUM08G10240, OGLUM08G10250, OGLUM08G10260, OGLUM08G10290,
OGLUM08G10300, OGLUM08G10330, OGLUM08G10370, OGLUM08G10480, OGLUM08G10490, OGLUM08G10510, OGLUM08G10610, OGLUM08G10620, OGLUM08G10640, OGLUM08G10660, OGLUM08G10670, OGLUM08G10680, OGLUM08G10740, OGLUM08G10750, OGLUM08G10760, OGLUM08G10840, OGLUM08G10870, OGLUM08G10880, OGLUM08G10890, OGLUM08G10950, OGLUM08G10970, OGLUM08G11000, OGLUM08G11010, OGLUM08G11020, OGLUM08G11050,
OGLUM08G11060, OGLUM08G11100, OGLUM08G11130, OGLUM08G11160, OGLUM08G11210, OGLUM08G11230, OGLUM08G11250, OGLUM08G11330, OGLUM08G11400, OGLUM08G11410, OGLUM08G11440, OGLUM08G11450, OGLUM08G11470, OGLUM08G11480, OGLUM08G11530, OGLUM08G11540, OGLUM08G11570, OGLUM08G11580, OGLUM08G11590, OGLUM08G11640, OGLUM08G11680, OGLUM08G11730, OGLUM08G11740, OGLUM08G11790, OGLUM08G11800,
OGLUM08G11830, OGLUM08G11840, OGLUM08G11880, OGLUM08G11900, OGLUM08G11910, OGLUM08G11940, OGLUM08G11950, OGLUM08G11960, OGLUM08G12000, OGLUM08G12100, OGLUM08G12110, OGLUM08G12130, OGLUM08G12150, OGLUM08G12180, OGLUM08G12190, OGLUM08G12200, OGLUM08G12250, OGLUM08G12270, OGLUM08G12300, OGLUM08G12310, OGLUM08G12340, OGLUM08G12410, OGLUM08G12450, OGLUM08G12540, OGLUM08G12550,
OGLUM08G12560, OGLUM08G12600, OGLUM08G12620, OGLUM08G12720, OGLUM08G12760, OGLUM08G12820, OGLUM08G12900, OGLUM08G12990, OGLUM08G13000, OGLUM08G13010, OGLUM08G13020, OGLUM08G13040, OGLUM08G13060, OGLUM08G13080, OGLUM08G13140, OGLUM08G13210, OGLUM08G13220, OGLUM08G13240, OGLUM08G13250, OGLUM08G13280, OGLUM08G13330, OGLUM08G13350, OGLUM08G13440, OGLUM08G13470, OGLUM08G13560,
OGLUM08G13690, OGLUM08G13700, OGLUM08G13730, OGLUM08G13770, OGLUM08G13820, OGLUM08G13870, OGLUM08G13880, OGLUM08G13890, OGLUM08G13940, OGLUM08G13960, OGLUM08G13980, OGLUM08G13990, OGLUM08G14000, OGLUM08G14010, OGLUM08G14020, OGLUM08G14030, OGLUM08G14040, OGLUM08G14090, OGLUM08G14130, OGLUM08G14210, OGLUM08G14230, OGLUM08G14240, OGLUM08G14310, OGLUM08G14320, OGLUM08G14350,
OGLUM08G14370, OGLUM08G14410, OGLUM08G14460, OGLUM08G14490, OGLUM08G14520, OGLUM08G14530, OGLUM08G14540, OGLUM08G14590, OGLUM08G14700, OGLUM08G14710, OGLUM08G14720, OGLUM08G14730, OGLUM08G14740, OGLUM08G14750, OGLUM08G14950, OGLUM08G14960, OGLUM08G14990, OGLUM08G15000, OGLUM08G15010, OGLUM08G15020, OGLUM08G15030, OGLUM08G15040, OGLUM08G15070, OGLUM08G15080, OGLUM08G15090,
OGLUM08G15140, OGLUM08G15160, OGLUM08G15170, OGLUM08G15220, OGLUM08G15250, OGLUM08G15270, OGLUM08G15310, OGLUM08G15330, OGLUM08G15350, OGLUM08G15390, OGLUM08G15420, OGLUM08G15430, OGLUM08G15450, OGLUM08G15480, OGLUM08G15500, OGLUM08G15510, OGLUM08G15520, OGLUM08G15530, OGLUM08G15540, OGLUM08G15550, OGLUM08G15560, OGLUM08G15570, OGLUM08G15580, OGLUM08G15610, OGLUM08G15670,
OGLUM08G15680, OGLUM08G15690, OGLUM08G15700, OGLUM08G15730, OGLUM08G15740, OGLUM08G15760, OGLUM08G15800, OGLUM08G15820, OGLUM08G15830, OGLUM08G15860, OGLUM08G15870, OGLUM08G15930, OGLUM08G15960, OGLUM08G15980, OGLUM08G15990, OGLUM08G16030, OGLUM08G16050, OGLUM08G16080, OGLUM08G16090, OGLUM08G16130, OGLUM08G16160, OGLUM08G16170, OGLUM08G16180, OGLUM08G16220, OGLUM08G16320,
OGLUM08G16340, OGLUM08G16390, OGLUM08G16400, OGLUM08G16410, OGLUM08G16440, OGLUM08G16470, OGLUM08G16480, OGLUM08G16500, OGLUM08G16520, OGLUM08G16530, OGLUM08G16570, OGLUM08G16580, OGLUM08G16600, OGLUM08G16620, OGLUM08G16640, OGLUM08G16660, OGLUM08G16710, OGLUM08G16730, OGLUM08G16740, OGLUM08G16780, OGLUM08G16800, OGLUM08G16810, OGLUM08G16820, OGLUM08G16830, OGLUM08G16880,
OGLUM08G16910, OGLUM08G16940, OGLUM08G16950, OGLUM08G16960, OGLUM08G16980, OGLUM08G16990, OGLUM08G17000, OGLUM08G17030, OGLUM08G17040, OGLUM08G17050, OGLUM08G17070, OGLUM08G17190, OGLUM08G17230, OGLUM08G17260, OGLUM08G17270, OGLUM08G17290, OGLUM08G17310, OGLUM08G17320, OGLUM08G17330, OGLUM08G17340, OGLUM08G17350, OGLUM08G17360, OGLUM08G17370, OGLUM08G17390, OGLUM08G17420,
OGLUM08G17440, OGLUM08G17470, OGLUM08G17500, OGLUM08G17510, OGLUM08G17540, OGLUM08G17570, OGLUM08G17600, OGLUM08G17610, OGLUM08G17670, OGLUM08G17690, OGLUM08G17710, OGLUM08G17860, OGLUM08G17890, OGLUM08G17950, OGLUM08G17970, OGLUM08G17980, OGLUM08G18030, OGLUM08G18080, OGLUM08G18090, OGLUM08G18100, OGLUM08G18110, OGLUM08G18130, OGLUM08G18150, OGLUM08G18160, OGLUM08G18210,
OGLUM08G18230, OGLUM08G18250, OGLUM08G18300, OGLUM08G18340, OGLUM08G18380, OGLUM08G18390, OGLUM08G18420, OGLUM08G18440, OGLUM08G18510, OGLUM08G18520, OGLUM08G18540, OGLUM08G18610, OGLUM08G18630, OGLUM08G18660, OGLUM08G18670, OGLUM08G18720, OGLUM08G18730, OGLUM08G18740, OGLUM08G18790, OGLUM08G18820, OGLUM08G18830, OGLUM08G18850, OGLUM08G18870, OGLUM08G18880, OGLUM08G18920,
OGLUM08G18940, OGLUM08G18960, OGLUM08G18970, OGLUM08G18980, OGLUM08G18990, OGLUM08G19000, OGLUM08G19020, OGLUM08G19030, OGLUM08G19040, OGLUM08G19070, OGLUM08G19100, OGLUM08G19110, OGLUM08G19150, OGLUM08G19210, OGLUM08G19250, OGLUM08G19270, OGLUM08G19280, OGLUM08G19290, OGLUM08G19310, OGLUM08G19340, OGLUM08G19350, OGLUM08G19360, OGLUM08G19390, OGLUM08G19420, OGLUM08G19430,
OGLUM08G19440, OGLUM08G19500, OGLUM08G19530, OGLUM08G19550, OGLUM08G19580, OGLUM08G19610, OGLUM08G19630, OGLUM08G19640, OGLUM08G19690, OGLUM08G19710, OGLUM08G19750, OGLUM08G19780, OGLUM08G19790, OGLUM08G19840, OGLUM08G19890, OGLUM08G19910, OGLUM08G19940, OGLUM08G19950, OGLUM08G20010, OGLUM08G20040, OGLUM08G20050, OGLUM08G20060, OGLUM08G20090, OGLUM08G20100, OGLUM08G20130,
OGLUM08G20170, OGLUM08G20190, OGLUM08G20220, OGLUM08G20230, OGLUM08G20280, OGLUM08G20330, OGLUM08G20350, OGLUM08G20370, OGLUM08G20440, OGLUM08G20460, OGLUM08G20470, OGLUM08G20490, OGLUM08G20510, OGLUM08G20530, OGLUM08G20540, OGLUM08G20560, OGLUM08G20570, OGLUM08G20580, OGLUM08G20620, OGLUM08G20630, OGLUM08G20680, OGLUM08G20770, OGLUM08G20810, OGLUM08G20820, OGLUM08G20840,
OGLUM08G20890, OGLUM08G20920, OGLUM08G20940, OGLUM08G20950, OGLUM08G20970, OGLUM08G20990, OGLUM08G21020, OGLUM08G21030, OGLUM08G21050, OGLUM08G21090, OGLUM08G21100, OGLUM08G21110, OGLUM08G21140, OGLUM08G21170, OGLUM08G21180, OGLUM08G21260, OGLUM08G21290, OGLUM08G21300, OGLUM08G21320, OGLUM08G21340, OGLUM08G21350, OGLUM08G21360, OGLUM08G21400, OGLUM08G21430, OGLUM08G21440,
OGLUM08G21470, OGLUM08G21520, OGLUM08G21530, OGLUM08G21540, OGLUM08G21550, OGLUM08G21560, OGLUM08G21660, OGLUM08G21690, OGLUM08G21700, OGLUM08G21730, OGLUM08G21740, OGLUM08G21750, OGLUM08G21770, OGLUM08G21780, OGLUM08G21790, OGLUM08G21820, OGLUM08G21840, OGLUM08G21850, OGLUM08G21890, OGLUM08G21900, OGLUM08G21920, OGLUM08G21950, OGLUM08G21960, OGLUM08G22000, OGLUM08G22010,
OGLUM08G22020, OGLUM08G22030, OGLUM08G22040, OGLUM08G22050, OGLUM08G22080, OGLUM08G22110, OGLUM08G22120, OGLUM08G22140, OGLUM08G22150, OGLUM08G22160, OGLUM08G22240, OGLUM08G22260, OGLUM08G22270, OGLUM08G22280, OGLUM08G22320, OGLUM08G22350, OGLUM08G22370, OGLUM08G22380, OGLUM08G22400, OGLUM08G22410, OGLUM08G22420, OGLUM08G22470, OGLUM08G22480, OGLUM08G22490, OGLUM08G22520,
OGLUM08G22560, OGLUM08G22590, OGLUM08G22600, OGLUM08G22650, OGLUM08G22690, OGLUM08G22720, OGLUM08G22750, OGLUM08G22810, OGLUM08G22850, OGLUM08G22860, OGLUM08G22870, OGLUM08G22880, OGLUM08G22900, OGLUM08G22910, OGLUM08G22920, OGLUM08G23010, OGLUM08G23040, OGLUM08G23050, OGLUM08G23060, OGLUM08G23070, OGLUM08G23120, OGLUM08G23180, OGLUM08G23190, OGLUM08G23200, OGLUM08G23210,
OGLUM08G23220, OGLUM08G23260, OGLUM08G23290, OGLUM08G23330, OGLUM08G23340, OGLUM08G23390, OGLUM08G23410, OGLUM08G23420, OGLUM08G23490, OGLUM08G23510, OGLUM08G23590, OGLUM08G23640, OGLUM08G23660, OGLUM08G23680, OGLUM08G23690, OGLUM08G23720, OGLUM08G23750, OGLUM08G23760, OGLUM08G23770, OGLUM08G23780, OGLUM08G23790, OGLUM08G23830, OGLUM08G23850, OGLUM08G23880, OGLUM08G23890,
OGLUM08G23910, OGLUM08G23970, OGLUM08G23980, OGLUM08G23990, OGLUM08G24000, OGLUM08G24090, OGLUM08G24150, OGLUM08G24180, OGLUM08G24190, OGLUM08G24200, OGLUM08G24220, OGLUM08G24240, OGLUM08G24270, OGLUM08G24290, OGLUM08G24300, OGLUM08G24570, OGLUM08G24600, OGLUM08G24610, OGLUM08G24640, OGLUM08G24660, OGLUM08G24700, OGLUM08G24710, OGLUM08G24740, OGLUM08G24770, OGLUM08G24790,
OGLUM08G24810, OGLUM08G24820, OGLUM08G24850, OGLUM08G24870, OGLUM08G24940, OGLUM08G24960, OGLUM08G24980, OGLUM08G24990, OGLUM08G25000, OGLUM08G25100, OGLUM08G25110, OGLUM08G25130, OGLUM08G25150, OGLUM08G25190, OGLUM08G25240, OGLUM08G25250, OGLUM08G25290, OGLUM08G25300, OGLUM08G25360, OGLUM08G25370, OGLUM08G25400, OGLUM08G25410, OGLUM08G25440, OGLUM08G25500, OGLUM08G25510,
OGLUM08G25530, OGLUM08G25540, OGLUM08G25620, OGLUM08G25630, OGLUM09G00010, OGLUM09G00040, OGLUM09G00050, OGLUM09G00060, OGLUM09G00070, OGLUM09G00100, OGLUM09G00160, OGLUM09G00180, OGLUM09G00240, OGLUM09G00250, OGLUM09G00290, OGLUM09G00330, OGLUM09G00360, OGLUM09G00420, OGLUM09G00430, OGLUM09G00450, OGLUM09G00470, OGLUM09G00490, OGLUM09G00500, OGLUM09G00510, OGLUM09G00530,
OGLUM09G00570, OGLUM09G00630, OGLUM09G00680, OGLUM09G00700, OGLUM09G00710, OGLUM09G00730, OGLUM09G00770, OGLUM09G00780, OGLUM09G00800, OGLUM09G00810, OGLUM09G00830, OGLUM09G00840, OGLUM09G00860, OGLUM09G00880, OGLUM09G00900, OGLUM09G00910, OGLUM09G00920, OGLUM09G00980, OGLUM09G01000, OGLUM09G01030, OGLUM09G01040, OGLUM09G01060, OGLUM09G01070, OGLUM09G01130, OGLUM09G01140,
OGLUM09G01170, OGLUM09G01180, OGLUM09G01210, OGLUM09G01260, OGLUM09G01270, OGLUM09G01280, OGLUM09G01300, OGLUM09G01330, OGLUM09G01350, OGLUM09G01430, OGLUM09G01440, OGLUM09G01470, OGLUM09G01480, OGLUM09G01580, OGLUM09G01600, OGLUM09G01620, OGLUM09G01650, OGLUM09G01660, OGLUM09G01700, OGLUM09G01780, OGLUM09G01790, OGLUM09G01830, OGLUM09G01840, OGLUM09G01850, OGLUM09G01860,
OGLUM09G01880, OGLUM09G01910, OGLUM09G02010, OGLUM09G02030, OGLUM09G02050, OGLUM09G02080, OGLUM09G02090, OGLUM09G02100, OGLUM09G02200, OGLUM09G02310, OGLUM09G02400, OGLUM09G02450, OGLUM09G02460, OGLUM09G02480, OGLUM09G02580, OGLUM09G02640, OGLUM09G02690, OGLUM09G02700, OGLUM09G02710, OGLUM09G02730, OGLUM09G02770, OGLUM09G02780, OGLUM09G02810, OGLUM09G02860, OGLUM09G02870,
OGLUM09G02940, OGLUM09G02960, OGLUM09G03000, OGLUM09G03010, OGLUM09G03020, OGLUM09G03030, OGLUM09G03070, OGLUM09G03080, OGLUM09G03090, OGLUM09G03100, OGLUM09G03110, OGLUM09G03150, OGLUM09G03180, OGLUM09G03200, OGLUM09G03250, OGLUM09G03260, OGLUM09G03290, OGLUM09G03300, OGLUM09G03360, OGLUM09G03390, OGLUM09G03440, OGLUM09G03460, OGLUM09G03490, OGLUM09G03500, OGLUM09G03520,
OGLUM09G03540, OGLUM09G03560, OGLUM09G03580, OGLUM09G03680, OGLUM09G03690, OGLUM09G03700, OGLUM09G03720, OGLUM09G03730, OGLUM09G03750, OGLUM09G03760, OGLUM09G03770, OGLUM09G03780, OGLUM09G03790, OGLUM09G03820, OGLUM09G03840, OGLUM09G03850, OGLUM09G03860, OGLUM09G03870, OGLUM09G03900, OGLUM09G03930, OGLUM09G03940, OGLUM09G03970, OGLUM09G04010, OGLUM09G04050, OGLUM09G04080,
OGLUM09G04090, OGLUM09G04100, OGLUM09G04110, OGLUM09G04150, OGLUM09G04160, OGLUM09G04170, OGLUM09G04210, OGLUM09G04240, OGLUM09G04250, OGLUM09G04290, OGLUM09G04300, OGLUM09G04330, OGLUM09G04340, OGLUM09G04370, OGLUM09G04380, OGLUM09G04390, OGLUM09G04410, OGLUM09G04430, OGLUM09G04500, OGLUM09G04520, OGLUM09G04530, OGLUM09G04550, OGLUM09G04570, OGLUM09G04590, OGLUM09G04600,
OGLUM09G04630, OGLUM09G04650, OGLUM09G04670, OGLUM09G04680, OGLUM09G04690, OGLUM09G04700, OGLUM09G04710, OGLUM09G04750, OGLUM09G04870, OGLUM09G04910, OGLUM09G04970, OGLUM09G04990, OGLUM09G05030, OGLUM09G05040, OGLUM09G05070, OGLUM09G05080, OGLUM09G05090, OGLUM09G05100, OGLUM09G05120, OGLUM09G05150, OGLUM09G05160, OGLUM09G05180, OGLUM09G05200, OGLUM09G05220, OGLUM09G05230,
OGLUM09G05250, OGLUM09G05260, OGLUM09G05290, OGLUM09G05300, OGLUM09G05410, OGLUM09G05450, OGLUM09G05470, OGLUM09G05480, OGLUM09G05530, OGLUM09G05550, OGLUM09G05620, OGLUM09G05640, OGLUM09G05660, OGLUM09G05680, OGLUM09G05720, OGLUM09G05730, OGLUM09G05770, OGLUM09G05780, OGLUM09G05800, OGLUM09G05820, OGLUM09G05840, OGLUM09G05900, OGLUM09G05920, OGLUM09G06010, OGLUM09G06020,
OGLUM09G06030, OGLUM09G06040, OGLUM09G06060, OGLUM09G06100, OGLUM09G06110, OGLUM09G06120, OGLUM09G06130, OGLUM09G06170, OGLUM09G06190, OGLUM09G06200, OGLUM09G06210, OGLUM09G06220, OGLUM09G06230, OGLUM09G06240, OGLUM09G06250, OGLUM09G06260, OGLUM09G06270, OGLUM09G06340, OGLUM09G06370, OGLUM09G06400, OGLUM09G06460, OGLUM09G06540, OGLUM09G06570, OGLUM09G06580, OGLUM09G06590,
OGLUM09G06600, OGLUM09G06680, OGLUM09G06690, OGLUM09G06700, OGLUM09G06740, OGLUM09G06760, OGLUM09G06780, OGLUM09G06800, OGLUM09G06940, OGLUM09G07030, OGLUM09G07140, OGLUM09G07150, OGLUM09G07210, OGLUM09G07220, OGLUM09G07280, OGLUM09G07310, OGLUM09G07340, OGLUM09G07350, OGLUM09G07470, OGLUM09G07530, OGLUM09G07570, OGLUM09G07590, OGLUM09G07670, OGLUM09G07680, OGLUM09G07710,
OGLUM09G07760, OGLUM09G07790, OGLUM09G07810, OGLUM09G07830, OGLUM09G07840, OGLUM09G07860, OGLUM09G07880, OGLUM09G07920, OGLUM09G07930, OGLUM09G07950, OGLUM09G08020, OGLUM09G08060, OGLUM09G08070, OGLUM09G08110, OGLUM09G08120, OGLUM09G08150, OGLUM09G08170, OGLUM09G08200, OGLUM09G08210, OGLUM09G08220, OGLUM09G08260, OGLUM09G08300, OGLUM09G08320, OGLUM09G08380, OGLUM09G08430,
OGLUM09G08450, OGLUM09G08460, OGLUM09G08470, OGLUM09G08500, OGLUM09G08530, OGLUM09G08540, OGLUM09G08550, OGLUM09G08560, OGLUM09G08590, OGLUM09G08610, OGLUM09G08620, OGLUM09G08640, OGLUM09G08650, OGLUM09G08660, OGLUM09G08680, OGLUM09G08700, OGLUM09G08710, OGLUM09G08790, OGLUM09G08830, OGLUM09G08850, OGLUM09G08870, OGLUM09G08880, OGLUM09G08890, OGLUM09G08910, OGLUM09G08930,
OGLUM09G08940, OGLUM09G08960, OGLUM09G08970, OGLUM09G08990, OGLUM09G09000, OGLUM09G09060, OGLUM09G09090, OGLUM09G09120, OGLUM09G09130, OGLUM09G09150, OGLUM09G09180, OGLUM09G09190, OGLUM09G09230, OGLUM09G09250, OGLUM09G09270, OGLUM09G09280, OGLUM09G09290, OGLUM09G09310, OGLUM09G09350, OGLUM09G09380, OGLUM09G09400, OGLUM09G09440, OGLUM09G09460, OGLUM09G09500, OGLUM09G09510,
OGLUM09G09590, OGLUM09G09600, OGLUM09G09610, OGLUM09G09620, OGLUM09G09640, OGLUM09G09650, OGLUM09G09670, OGLUM09G09690, OGLUM09G09700, OGLUM09G09710, OGLUM09G09720, OGLUM09G09780, OGLUM09G09810, OGLUM09G09830, OGLUM09G09850, OGLUM09G09890, OGLUM09G09930, OGLUM09G09940, OGLUM09G09960, OGLUM09G09970, OGLUM09G09990, OGLUM09G10030, OGLUM09G10040, OGLUM09G10050, OGLUM09G10100,
OGLUM09G10110, OGLUM09G10120, OGLUM09G10150, OGLUM09G10180, OGLUM09G10230, OGLUM09G10250, OGLUM09G10260, OGLUM09G10310, OGLUM09G10330, OGLUM09G10340, OGLUM09G10360, OGLUM09G10370, OGLUM09G10400, OGLUM09G10450, OGLUM09G10470, OGLUM09G10490, OGLUM09G10500, OGLUM09G10520, OGLUM09G10530, OGLUM09G10580, OGLUM09G10620, OGLUM09G10630, OGLUM09G10670, OGLUM09G10680, OGLUM09G10690,
OGLUM09G10710, OGLUM09G10750, OGLUM09G10780, OGLUM09G10810, OGLUM09G10820, OGLUM09G10830, OGLUM09G10840, OGLUM09G10850, OGLUM09G10900, OGLUM09G10950, OGLUM09G10960, OGLUM09G10970, OGLUM09G10980, OGLUM09G11040, OGLUM09G11080, OGLUM09G11090, OGLUM09G11120, OGLUM09G11130, OGLUM09G11200, OGLUM09G11220, OGLUM09G11230, OGLUM09G11270, OGLUM09G11290, OGLUM09G11370, OGLUM09G11390,
OGLUM09G11400, OGLUM09G11410, OGLUM09G11570, OGLUM09G11580, OGLUM09G11590, OGLUM09G11630, OGLUM09G11690, OGLUM09G11730, OGLUM09G11770, OGLUM09G11790, OGLUM09G11810, OGLUM09G11820, OGLUM09G11830, OGLUM09G11850, OGLUM09G11860, OGLUM09G11920, OGLUM09G11950, OGLUM09G11960, OGLUM09G11970, OGLUM09G11990, OGLUM09G12000, OGLUM09G12020, OGLUM09G12030, OGLUM09G12050, OGLUM09G12060,
OGLUM09G12130, OGLUM09G12140, OGLUM09G12170, OGLUM09G12220, OGLUM09G12240, OGLUM09G12260, OGLUM09G12280, OGLUM09G12300, OGLUM09G12330, OGLUM09G12350, OGLUM09G12360, OGLUM09G12370, OGLUM09G12380, OGLUM09G12410, OGLUM09G12500, OGLUM09G12510, OGLUM09G12530, OGLUM09G12550, OGLUM09G12570, OGLUM09G12620, OGLUM09G12630, OGLUM09G12640, OGLUM09G12650, OGLUM09G12670, OGLUM09G12710,
OGLUM09G12730, OGLUM09G12840, OGLUM09G12850, OGLUM09G12860, OGLUM09G12870, OGLUM09G12890, OGLUM09G12910, OGLUM09G12970, OGLUM09G12990, OGLUM09G13000, OGLUM09G13080, OGLUM09G13090, OGLUM09G13110, OGLUM09G13130, OGLUM09G13190, OGLUM09G13230, OGLUM09G13340, OGLUM09G13380, OGLUM09G13420, OGLUM09G13530, OGLUM09G13540, OGLUM09G13550, OGLUM09G13590, OGLUM09G13600, OGLUM09G13610,
OGLUM09G13650, OGLUM09G13690, OGLUM09G13700, OGLUM09G13720, OGLUM09G13730, OGLUM09G13800, OGLUM09G13820, OGLUM09G13830, OGLUM09G13860, OGLUM09G13870, OGLUM09G13880, OGLUM09G13900, OGLUM09G13940, OGLUM09G13950, OGLUM09G13970, OGLUM09G14010, OGLUM09G14060, OGLUM09G14100, OGLUM09G14170, OGLUM09G14220, OGLUM09G14240, OGLUM09G14270, OGLUM09G14280, OGLUM09G14290, OGLUM09G14320,
OGLUM09G14330, OGLUM09G14370, OGLUM09G14420, OGLUM09G14440, OGLUM09G14450, OGLUM09G14460, OGLUM09G14470, OGLUM09G14510, OGLUM09G14520, OGLUM09G14530, OGLUM09G14540, OGLUM09G14550, OGLUM09G14590, OGLUM09G14600, OGLUM09G14620, OGLUM09G14640, OGLUM09G14650, OGLUM09G14680, OGLUM09G14690, OGLUM09G14710, OGLUM09G14720, OGLUM09G14730, OGLUM09G14750, OGLUM09G14760, OGLUM09G14770,
OGLUM09G14810, OGLUM09G14830, OGLUM09G14870, OGLUM09G14910, OGLUM09G14920, OGLUM09G14960, OGLUM09G14970, OGLUM09G15010, OGLUM09G15080, OGLUM09G15090, OGLUM09G15110, OGLUM09G15120, OGLUM09G15170, OGLUM09G15190, OGLUM09G15200, OGLUM09G15260, OGLUM09G15310, OGLUM09G15320, OGLUM09G15340, OGLUM09G15420, OGLUM09G15430, OGLUM09G15440, OGLUM09G15450, OGLUM09G15460, OGLUM09G15470,
OGLUM09G15490, OGLUM09G15510, OGLUM09G15530, OGLUM09G15540, OGLUM09G15560, OGLUM09G15570, OGLUM09G15600, OGLUM09G15630, OGLUM09G15640, OGLUM09G15650, OGLUM09G15690, OGLUM09G15730, OGLUM09G15740, OGLUM09G15760, OGLUM09G15780, OGLUM09G15840, OGLUM09G15850, OGLUM09G15880, OGLUM09G15900, OGLUM09G15910, OGLUM09G15920, OGLUM09G15930, OGLUM09G15950, OGLUM09G15980, OGLUM09G16000,
OGLUM09G16010, OGLUM09G16020, OGLUM09G16030, OGLUM09G16040, OGLUM09G16060, OGLUM09G16070, OGLUM09G16080, OGLUM09G16100, OGLUM09G16110, OGLUM09G16120, OGLUM09G16140, OGLUM09G16150, OGLUM09G16160, OGLUM09G16170, OGLUM09G16180, OGLUM09G16190, OGLUM09G16240, OGLUM09G16250, OGLUM09G16260, OGLUM09G16290, OGLUM09G16300, OGLUM09G16320, OGLUM09G16380, OGLUM09G16500, OGLUM09G16510,
OGLUM09G16550, OGLUM09G16560, OGLUM09G16570, OGLUM09G16580, OGLUM09G16630, OGLUM09G16700, OGLUM09G16730, OGLUM09G16780, OGLUM09G16790, OGLUM09G16800, OGLUM09G16850, OGLUM09G16890, OGLUM09G16950, OGLUM09G16960, OGLUM09G16980, OGLUM09G16990, OGLUM09G17010, OGLUM09G17020, OGLUM09G17030, OGLUM09G17050, OGLUM09G17080, OGLUM09G17090, OGLUM09G17100, OGLUM09G17120, OGLUM09G17140,
OGLUM09G17150, OGLUM09G17160, OGLUM09G17170, OGLUM09G17180, OGLUM09G17230, OGLUM09G17240, OGLUM09G17250, OGLUM09G17280, OGLUM09G17290, OGLUM09G17300, OGLUM09G17310, OGLUM09G17320, OGLUM09G17330, OGLUM09G17350, OGLUM09G17360, OGLUM09G17380, OGLUM09G17440, OGLUM09G17450, OGLUM09G17490, OGLUM09G17510, OGLUM09G17520, OGLUM09G17530, OGLUM09G17540, OGLUM09G17550, OGLUM09G17560,
OGLUM09G17600, OGLUM09G17610, OGLUM09G17630, OGLUM09G17640, OGLUM09G17670, OGLUM09G17680, OGLUM09G17690, OGLUM09G17720, OGLUM09G17730, OGLUM09G17750, OGLUM09G17770, OGLUM09G17780, OGLUM09G17790, OGLUM09G17810, OGLUM09G17820, OGLUM09G17850, OGLUM09G17860, OGLUM09G17880, OGLUM09G17890, OGLUM09G17900, OGLUM09G17910, OGLUM09G17950, OGLUM09G17970, OGLUM09G18000, OGLUM09G18010,
OGLUM09G18020, OGLUM09G18030, OGLUM09G18040, OGLUM09G18050, OGLUM09G18070, OGLUM09G18090, OGLUM09G18120, OGLUM09G18150, OGLUM09G18170, OGLUM09G18190, OGLUM09G18210, OGLUM09G18240, OGLUM09G18280, OGLUM09G18290, OGLUM09G18320, OGLUM09G18330, OGLUM09G18360, OGLUM09G18370, OGLUM09G18380, OGLUM09G18470, OGLUM09G18480, OGLUM09G18490, OGLUM09G18510, OGLUM09G18520, OGLUM09G18540,
OGLUM09G18550, OGLUM09G18560, OGLUM09G18570, OGLUM09G18610, OGLUM09G18630, OGLUM09G18640, OGLUM09G18660, OGLUM09G18680, OGLUM09G18690, OGLUM09G18730, OGLUM09G18790, OGLUM09G18800, OGLUM09G18810, OGLUM09G18820, OGLUM09G18860, OGLUM09G18880, OGLUM09G18920, OGLUM09G18930, OGLUM09G18950, OGLUM09G18960, OGLUM09G18970, OGLUM09G19050, OGLUM09G19080, OGLUM09G19110, OGLUM09G19120,
OGLUM09G19140, OGLUM09G19170, OGLUM09G19200, OGLUM09G19250, OGLUM09G19270, OGLUM09G19290, OGLUM09G19310, OGLUM09G19330, OGLUM09G19420, OGLUM09G19450, OGLUM09G19460, OGLUM09G19490, OGLUM09G19510, OGLUM09G19540, OGLUM09G19550, OGLUM09G19580, OGLUM09G19590, OGLUM09G19620, OGLUM09G19640, OGLUM09G19660, OGLUM09G19670, OGLUM09G19690, OGLUM09G19700, OGLUM09G19710, OGLUM09G19750,
OGLUM09G19760, OGLUM09G19810, OGLUM09G19880, OGLUM09G19930, OGLUM09G19970, OGLUM09G19980, OGLUM09G19990, OGLUM09G20020, OGLUM09G20050, OGLUM09G20060, OGLUM09G20070, OGLUM09G20080, OGLUM09G20090, OGLUM09G20130, OGLUM09G20140, OGLUM09G20150, OGLUM09G20210, OGLUM09G20250, OGLUM09G20260, OGLUM09G20270, OGLUM09G20280, OGLUM09G20300, OGLUM09G20330, OGLUM09G20390, OGLUM09G20420,
OGLUM09G20430, OGLUM09G20450, OGLUM09G20480, OGLUM09G20520, OGLUM09G20540, OGLUM09G20600, OGLUM09G20650, OGLUM09G20670, OGLUM09G20680, OGLUM09G20690, OGLUM09G20730, OGLUM09G20760, OGLUM09G20790, OGLUM09G20800, OGLUM09G20860, OGLUM09G20910, OGLUM09G20920, OGLUM09G20960, OGLUM09G21020, OGLUM09G21030, OGLUM09G21060, OGLUM09G21110, OGLUM09G21140, OGLUM09G21180, OGLUM09G21200,
OGLUM09G21230, OGLUM10G00010, OGLUM10G00050, OGLUM10G00060, OGLUM10G00070, OGLUM10G00090, OGLUM10G00100, OGLUM10G00120, OGLUM10G00140, OGLUM10G00150, OGLUM10G00170, OGLUM10G00190, OGLUM10G00210, OGLUM10G00240, OGLUM10G00270, OGLUM10G00280, OGLUM10G00290, OGLUM10G00360, OGLUM10G00420, OGLUM10G00440, OGLUM10G00460, OGLUM10G00510, OGLUM10G00530, OGLUM10G00570, OGLUM10G00620,
OGLUM10G00660, OGLUM10G00670, OGLUM10G00690, OGLUM10G00720, OGLUM10G00780, OGLUM10G00810, OGLUM10G00820, OGLUM10G00830, OGLUM10G00910, OGLUM10G00940, OGLUM10G00960, OGLUM10G00980, OGLUM10G01080, OGLUM10G01090, OGLUM10G01120, OGLUM10G01140, OGLUM10G01150, OGLUM10G01200, OGLUM10G01230, OGLUM10G01250, OGLUM10G01310, OGLUM10G01320, OGLUM10G01330, OGLUM10G01480, OGLUM10G01500,
OGLUM10G01510, OGLUM10G01530, OGLUM10G01570, OGLUM10G01630, OGLUM10G01640, OGLUM10G01660, OGLUM10G01670, OGLUM10G01690, OGLUM10G01700, OGLUM10G01820, OGLUM10G01830, OGLUM10G01840, OGLUM10G01870, OGLUM10G01880, OGLUM10G01890, OGLUM10G01920, OGLUM10G01930, OGLUM10G01970, OGLUM10G02040, OGLUM10G02090, OGLUM10G02110, OGLUM10G02130, OGLUM10G02140, OGLUM10G02150, OGLUM10G02200,
OGLUM10G02230, OGLUM10G02260, OGLUM10G02270, OGLUM10G02280, OGLUM10G02290, OGLUM10G02330, OGLUM10G02360, OGLUM10G02370, OGLUM10G02390, OGLUM10G02400, OGLUM10G02410, OGLUM10G02430, OGLUM10G02440, OGLUM10G02450, OGLUM10G02510, OGLUM10G02520, OGLUM10G02540, OGLUM10G02580, OGLUM10G02620, OGLUM10G02630, OGLUM10G02650, OGLUM10G02670, OGLUM10G02700, OGLUM10G02710, OGLUM10G02720,
OGLUM10G02740, OGLUM10G02750, OGLUM10G02770, OGLUM10G02780, OGLUM10G02800, OGLUM10G02810, OGLUM10G02830, OGLUM10G02840, OGLUM10G02850, OGLUM10G02900, OGLUM10G02960, OGLUM10G02980, OGLUM10G02990, OGLUM10G03000, OGLUM10G03040, OGLUM10G03080, OGLUM10G03110, OGLUM10G03120, OGLUM10G03130, OGLUM10G03140, OGLUM10G03150, OGLUM10G03180, OGLUM10G03190, OGLUM10G03220, OGLUM10G03230,
OGLUM10G03270, OGLUM10G03330, OGLUM10G03420, OGLUM10G03430, OGLUM10G03470, OGLUM10G03510, OGLUM10G03560, OGLUM10G03580, OGLUM10G03690, OGLUM10G03700, OGLUM10G03740, OGLUM10G03770, OGLUM10G03780, OGLUM10G03850, OGLUM10G03890, OGLUM10G03900, OGLUM10G03910, OGLUM10G04010, OGLUM10G04090, OGLUM10G04100, OGLUM10G04110, OGLUM10G04120, OGLUM10G04130, OGLUM10G04170, OGLUM10G04180,
OGLUM10G04200, OGLUM10G04210, OGLUM10G04220, OGLUM10G04240, OGLUM10G04250, OGLUM10G04270, OGLUM10G04310, OGLUM10G04330, OGLUM10G04380, OGLUM10G04530, OGLUM10G04550, OGLUM10G04570, OGLUM10G04710, OGLUM10G04740, OGLUM10G04840, OGLUM10G04890, OGLUM10G04980, OGLUM10G05020, OGLUM10G05060, OGLUM10G05080, OGLUM10G05140, OGLUM10G05160, OGLUM10G05230, OGLUM10G05240, OGLUM10G05290,
OGLUM10G05310, OGLUM10G05330, OGLUM10G05390, OGLUM10G05420, OGLUM10G05440, OGLUM10G05450, OGLUM10G05460, OGLUM10G05530, OGLUM10G05540, OGLUM10G05550, OGLUM10G05600, OGLUM10G05640, OGLUM10G05730, OGLUM10G05740, OGLUM10G05770, OGLUM10G05780, OGLUM10G05790, OGLUM10G05870, OGLUM10G05930, OGLUM10G05940, OGLUM10G05980, OGLUM10G06010, OGLUM10G06020, OGLUM10G06030, OGLUM10G06180,
OGLUM10G06190, OGLUM10G06260, OGLUM10G06270, OGLUM10G06280, OGLUM10G06320, OGLUM10G06390, OGLUM10G06420, OGLUM10G06470, OGLUM10G06480, OGLUM10G06510, OGLUM10G06530, OGLUM10G06580, OGLUM10G06670, OGLUM10G06680, OGLUM10G06700, OGLUM10G06810, OGLUM10G06840, OGLUM10G06880, OGLUM10G06900, OGLUM10G06930, OGLUM10G06940, OGLUM10G07000, OGLUM10G07030, OGLUM10G07040, OGLUM10G07050,
OGLUM10G07160, OGLUM10G07210, OGLUM10G07260, OGLUM10G07270, OGLUM10G07300, OGLUM10G07330, OGLUM10G07340, OGLUM10G07350, OGLUM10G07390, OGLUM10G07420, OGLUM10G07490, OGLUM10G07510, OGLUM10G07550, OGLUM10G07560, OGLUM10G07570, OGLUM10G07580, OGLUM10G07600, OGLUM10G07610, OGLUM10G07620, OGLUM10G07680, OGLUM10G07690, OGLUM10G07770, OGLUM10G07800, OGLUM10G07810, OGLUM10G07880,
OGLUM10G07900, OGLUM10G07950, OGLUM10G07960, OGLUM10G07980, OGLUM10G08000, OGLUM10G08010, OGLUM10G08020, OGLUM10G08030, OGLUM10G08040, OGLUM10G08060, OGLUM10G08070, OGLUM10G08080, OGLUM10G08090, OGLUM10G08100, OGLUM10G08130, OGLUM10G08140, OGLUM10G08160, OGLUM10G08170, OGLUM10G08250, OGLUM10G08290, OGLUM10G08320, OGLUM10G08330, OGLUM10G08340, OGLUM10G08420, OGLUM10G08430,
OGLUM10G08440, OGLUM10G08450, OGLUM10G08460, OGLUM10G08470, OGLUM10G08480, OGLUM10G08520, OGLUM10G08540, OGLUM10G08550, OGLUM10G08560, OGLUM10G08570, OGLUM10G08600, OGLUM10G08640, OGLUM10G08650, OGLUM10G08670, OGLUM10G08680, OGLUM10G08690, OGLUM10G08700, OGLUM10G08710, OGLUM10G08760, OGLUM10G08840, OGLUM10G08860, OGLUM10G08870, OGLUM10G08900, OGLUM10G08910, OGLUM10G08920,
OGLUM10G08930, OGLUM10G08940, OGLUM10G08950, OGLUM10G08990, OGLUM10G09020, OGLUM10G09030, OGLUM10G09040, OGLUM10G09100, OGLUM10G09170, OGLUM10G09190, OGLUM10G09200, OGLUM10G09220, OGLUM10G09290, OGLUM10G09330, OGLUM10G09350, OGLUM10G09360, OGLUM10G09430, OGLUM10G09440, OGLUM10G09450, OGLUM10G09480, OGLUM10G09490, OGLUM10G09510, OGLUM10G09550, OGLUM10G09560, OGLUM10G09570,
OGLUM10G09600, OGLUM10G09610, OGLUM10G09620, OGLUM10G09630, OGLUM10G09670, OGLUM10G09680, OGLUM10G09710, OGLUM10G09730, OGLUM10G09740, OGLUM10G09760, OGLUM10G09790, OGLUM10G09800, OGLUM10G09830, OGLUM10G09870, OGLUM10G09960, OGLUM10G09980, OGLUM10G09990, OGLUM10G10030, OGLUM10G10060, OGLUM10G10100, OGLUM10G10110, OGLUM10G10120, OGLUM10G10130, OGLUM10G10140, OGLUM10G10150,
OGLUM10G10180, OGLUM10G10190, OGLUM10G10200, OGLUM10G10350, OGLUM10G10370, OGLUM10G10380, OGLUM10G10390, OGLUM10G10400, OGLUM10G10460, OGLUM10G10470, OGLUM10G10490, OGLUM10G10500, OGLUM10G10530, OGLUM10G10580, OGLUM10G10620, OGLUM10G10680, OGLUM10G10700, OGLUM10G10710, OGLUM10G10750, OGLUM10G10780, OGLUM10G10790, OGLUM10G10850, OGLUM10G10860, OGLUM10G10870, OGLUM10G10920,
OGLUM10G10950, OGLUM10G10960, OGLUM10G10990, OGLUM10G11000, OGLUM10G11010, OGLUM10G11060, OGLUM10G11070, OGLUM10G11080, OGLUM10G11120, OGLUM10G11140, OGLUM10G11170, OGLUM10G11200, OGLUM10G11210, OGLUM10G11220, OGLUM10G11280, OGLUM10G11290, OGLUM10G11320, OGLUM10G11330, OGLUM10G11390, OGLUM10G11430, OGLUM10G11500, OGLUM10G11520, OGLUM10G11650, OGLUM10G11670, OGLUM10G11860,
OGLUM10G11880, OGLUM10G11890, OGLUM10G11900, OGLUM10G11920, OGLUM10G11930, OGLUM10G11940, OGLUM10G11950, OGLUM10G11960, OGLUM10G11970, OGLUM10G11980, OGLUM10G12070, OGLUM10G12080, OGLUM10G12100, OGLUM10G12110, OGLUM10G12130, OGLUM10G12140, OGLUM10G12180, OGLUM10G12190, OGLUM10G12200, OGLUM10G12220, OGLUM10G12250, OGLUM10G12260, OGLUM10G12270, OGLUM10G12300, OGLUM10G12310,
OGLUM10G12340, OGLUM10G12360, OGLUM10G12380, OGLUM10G12400, OGLUM10G12410, OGLUM10G12420, OGLUM10G12440, OGLUM10G12450, OGLUM10G12470, OGLUM10G12490, OGLUM10G12550, OGLUM10G12560, OGLUM10G12650, OGLUM10G12660, OGLUM10G12690, OGLUM10G12700, OGLUM10G12740, OGLUM10G12780, OGLUM10G12810, OGLUM10G12860, OGLUM10G12870, OGLUM10G12910, OGLUM10G12960, OGLUM10G13000, OGLUM10G13030,
OGLUM10G13060, OGLUM10G13070, OGLUM10G13080, OGLUM10G13110, OGLUM10G13140, OGLUM10G13150, OGLUM10G13160, OGLUM10G13220, OGLUM10G13250, OGLUM10G13260, OGLUM10G13270, OGLUM10G13310, OGLUM10G13320, OGLUM10G13370, OGLUM10G13380, OGLUM10G13410, OGLUM10G13440, OGLUM10G13470, OGLUM10G13480, OGLUM10G13520, OGLUM10G13570, OGLUM10G13580, OGLUM10G13590, OGLUM10G13630, OGLUM10G13640,
OGLUM10G13660, OGLUM10G13680, OGLUM10G13690, OGLUM10G13700, OGLUM10G13730, OGLUM10G13740, OGLUM10G13760, OGLUM10G13770, OGLUM10G13790, OGLUM10G13810, OGLUM10G13870, OGLUM10G13890, OGLUM10G13920, OGLUM10G13930, OGLUM10G13950, OGLUM10G13960, OGLUM10G13970, OGLUM10G13980, OGLUM10G14080, OGLUM10G14090, OGLUM10G14110, OGLUM10G14150, OGLUM10G14180, OGLUM10G14190, OGLUM10G14200
